Glycogen biosynthesis in Microbacterium paludicola

Class: Glycan biosynthesis. Proteins placed by automatic annotation (unreviewed entries).

Member: glucose-1-phosphate adenylyltransferase (EC 2.7.7.27). Genes: glgC (E4U02_00140, A0A4Y9FZT7)
  alpha-D-glucose 1-phosphate + ATP + H(+) = ADP-alpha-D-glucose + diphosphate [RHEA:12120]
Member: maltokinase (EC 2.7.1.175). Genes: E4U02_06295 (A0A4Y9FVM8)
  D-maltose + ATP = alpha-maltose 1-phosphate + ADP + H(+) [RHEA:31915]
Other members. Genes: glgB (E4U02_06300, A0A4Y9FVQ7)
